# Prdm2
Organism: Rattus norvegicus (translated from human by orthology)
Identifier: F1LQ66

Regulation collected from pathway and interaction resources:
Signalling regulators without a cited paper, each inhibits Prdm2: Yy1 [Wang]
A0A0G2JSI8 regulates transcription of Prdm2 [HTRIdb; PMID 20610535]
A0A8I5ZMQ8 regulates transcription of Prdm2 [PAZAR, ReMap, DoRothEA confidence B; PMID 21795385]
A6JNT8 regulates transcription of Prdm2 [PAZAR; PMID 19505939]
Foxp3 regulates transcription of Prdm2 [HTRIdb; PMID 20554955]
Yy1 induces transcription of Prdm2 [DoRothEA-A, ExTRI, HOCOMOCO, HTRI, HTRIdb, JASPAR, NTNU.Curated, ReMap, TRRUST, DoRothEA confidence A; PMID 18488713]
Binding partners, no direction known: Esr1 [BioGRID, HPRD, Lit-BM-17; PMID 15282304, 10706618, 19746436]; Rb1 [DIP, ELM, HINT, HPRD, LMPID, Lit-BM-17; PMID 7538672, 25640033, 35716663, 9223517]